Organism: Trochodendron aralioides
Source: MapMan bin assignment (PLAZA 5.0)

Genes assigned to this bin (3):
- TAR626G1784
- TAR383G0360
- TAR639G0003

MapMan bin: Protein homeostasis > autophagy > nucleation complexes > regulatory kinase component VPS15
Identifier: 19.3.2.4
Parent bin: Protein homeostasis > autophagy > nucleation complexes
